Valine, leucine and isoleucine biosynthesis - Mycolicibacterium chitae
KEGG pathway mcht00290
Organism: Mycolicibacterium chitae (Prokaryotes > Bacteria > Actinomycetota > Mycolicibacterium)
The steps and any description are KEGG's general ones. This genome's genes are matched to them by orthology.
Class: Metabolism > Amino acid metabolism

Valine/isoleucine biosynthesis, pyruvate => valine / 2-oxobutanoate => isoleucine (module M00019, complete in this genome):
1. Pyruvate => (S)-2-Acetolactate. (S)-2-Acetolactate + CO2 <=> 2 Pyruvate (R00226, EC 2.2.1.6). Catalysed by acetolactate synthase I/II/III large subunit: ilvX (MCHIJ_20190), MCHIJ_36260, ilvB (MCHIJ_46040); acetolactate synthase I/III small subunit: ilvH (MCHIJ_46030).
2. (S)-2-Acetolactate <=> 3-Hydroxy-3-methyl-2-oxobutanoic acid (R05071, EC 1.1.1.86). Catalysed by ketol-acid reductoisomerase: ilvC (MCHIJ_46020).
3. 3-Hydroxy-3-methyl-2-oxobutanoic acid <=> (R)-2,3-Dihydroxy-3-methylbutanoate. (R)-2,3-Dihydroxy-3-methylbutanoate + NADP+ <=> 3-Hydroxy-3-methyl-2-oxobutanoic acid + NADPH + H+ (R04440, EC 1.1.1.86). Catalysed by ketol-acid reductoisomerase: ilvC.
  Alternative to steps 2-3: (S)-2-Acetolactate => (R)-2,3-Dihydroxy-3-methylbutanoate. (R)-2,3-Dihydroxy-3-methylbutanoate + NADP+ <=> (S)-2-Acetolactate + NADPH + H+ (R04439, EC 1.1.1.86). Catalysed by ketol-acid reductoisomerase: ilvC.
4. (R)-2,3-Dihydroxy-3-methylbutanoate => 3-Methyl-2-oxobutanoic acid. (R)-2,3-Dihydroxy-3-methylbutanoate <=> 3-Methyl-2-oxobutanoic acid + H2O (R04441, EC 4.2.1.9). Catalysed by dihydroxy-acid dehydratase: ilvD_2 (MCHIJ_07570).
5. 3-Methyl-2-oxobutanoic acid => L-Valine. L-Valine + 2-Oxoglutarate <=> 3-Methyl-2-oxobutanoic acid + L-Glutamate (R01214, EC 2.6.1.42). Catalysed by branched-chain amino acid aminotransferase: ilvE (MCHIJ_34220).
6. New starting compound: 2-Oxobutanoate => (S)-2-Aceto-2-hydroxybutanoate. Pyruvate + 2-Oxobutanoate <=> (S)-2-Aceto-2-hydroxybutanoate + CO2 (R08648, EC 2.2.1.6). Catalysed by acetolactate synthase I/II/III large subunit: ilvX, MCHIJ_36260, ilvB; acetolactate synthase I/III small subunit: ilvH.
7. (S)-2-Aceto-2-hydroxybutanoate <=> (R)-3-Hydroxy-3-methyl-2-oxopentanoate (R05069, EC 1.1.1.86). Catalysed by ketol-acid reductoisomerase: ilvC.
8. (R)-3-Hydroxy-3-methyl-2-oxopentanoate <=> (R)-2,3-Dihydroxy-3-methylpentanoate. (R)-2,3-Dihydroxy-3-methylpentanoate + NADP+ <=> (R)-3-Hydroxy-3-methyl-2-oxopentanoate + NADPH + H+ (R05068, EC 1.1.1.86). Catalysed by ketol-acid reductoisomerase: ilvC.
9. (R)-2,3-Dihydroxy-3-methylpentanoate => (S)-3-Methyl-2-oxopentanoic acid. (R)-2,3-Dihydroxy-3-methylpentanoate <=> (S)-3-Methyl-2-oxopentanoic acid + H2O (R05070, EC 4.2.1.9). Catalysed by dihydroxy-acid dehydratase: ilvD_2.
10. (S)-3-Methyl-2-oxopentanoic acid => L-Isoleucine. L-Isoleucine + 2-Oxoglutarate <=> (S)-3-Methyl-2-oxopentanoic acid + L-Glutamate (R02199, EC 2.6.1.42). Catalysed by branched-chain amino acid aminotransferase: ilvE.

Leucine biosynthesis, 2-oxoisovalerate => 2-oxoisocaproate (module M00432, complete in this genome):
1. 3-Methyl-2-oxobutanoic acid + Acetyl-CoA => alpha-Isopropylmalate. alpha-Isopropylmalate + CoA <=> Acetyl-CoA + 3-Methyl-2-oxobutanoic acid + H2O (R01213, EC 2.3.3.13). Catalysed by 2-isopropylmalate synthase: leuA (MCHIJ_17730).
2. alpha-Isopropylmalate <=> (2R,3S)-3-Isopropylmalate. alpha-Isopropylmalate <=> 2-Isopropylmaleate + H2O (R03968, EC 4.2.1.33). Catalysed by 3-isopropylmalate/(R)-2-methylmalate dehydratase large subunit: leuC (MCHIJ_45890); 3-isopropylmalate/(R)-2-methylmalate dehydratase small subunit: leuD (MCHIJ_45880). Then: (2R,3S)-3-Isopropylmalate <=> 2-Isopropylmaleate + H2O (R04001, EC 4.2.1.33). Catalysed by 3-isopropylmalate/(R)-2-methylmalate dehydratase large subunit: leuC; 3-isopropylmalate/(R)-2-methylmalate dehydratase small subunit: leuD.
3. (2R,3S)-3-Isopropylmalate => 4-Methyl-2-oxopentanoate. (2R,3S)-3-Isopropylmalate + NAD+ <=> (2S)-2-Isopropyl-3-oxosuccinate + NADH + H+ (R04426, EC 1.1.1.85). Catalysed by 3-isopropylmalate dehydrogenase: leuB (MCHIJ_45990). Then: 4-Methyl-2-oxopentanoate + CO2 <=> (2S)-2-Isopropyl-3-oxosuccinate (R01652). Non-enzymatic.

Isoleucine biosynthesis, pyruvate => 2-oxobutanoate (module M00535, partly present):
1. Pyruvate => (R)-2-Methylmalate. Reaction R07399. No gene is listed for this step.
2. (R)-2-Methylmalate => 2-Methylmaleate. (R)-2-Methylmalate <=> 2-Methylmaleate + H2O (R03896, EC 4.2.1.35). Catalysed by 3-isopropylmalate/(R)-2-methylmalate dehydratase large subunit: leuC; 3-isopropylmalate/(R)-2-methylmalate dehydratase small subunit: leuD.
3. 2-Methylmaleate => D-erythro-3-Methylmalate. 2-Methylmaleate + H2O <=> D-erythro-3-Methylmalate (R03898, EC 4.2.1.35). Catalysed by 3-isopropylmalate/(R)-2-methylmalate dehydratase large subunit: leuC; 3-isopropylmalate/(R)-2-methylmalate dehydratase small subunit: leuD.
4. D-erythro-3-Methylmalate => 2-Oxobutanoate. 2-Oxobutanoate + CO2 + NADH + H+ <=> D-erythro-3-Methylmalate + NAD+ (R00994, EC 1.1.1.85). Catalysed by 3-isopropylmalate dehydrogenase: leuB.

Further reactions:
  L-Threonine => 2-Oxobutanoate. L-Threonine <=> 2-Oxobutanoate + Ammonia (R00996, EC 4.3.1.19). Catalysed by threonine dehydratase: ilvA (MCHIJ_40730).
  3-Methyl-2-oxobutanoic acid <=> L-Valine. L-Valine + Pyruvate <=> 3-Methyl-2-oxobutanoic acid + L-Alanine (R01215, EC 2.6.1.66). Catalysed by alanine-synthesizing transaminase: aspC (MCHIJ_05770).
  L-Leucine <=> 4-Methyl-2-oxopentanoate. L-Leucine + 2-Oxoglutarate <=> 4-Methyl-2-oxopentanoate + L-Glutamate (R01090, EC 2.6.1.42). Catalysed by branched-chain amino acid aminotransferase: ilvE.

Modules complete in this genome:
  Valine/isoleucine biosynthesis, pyruvate => valine / 2-oxobutanoate => isoleucine (M00019)
  Isoleucine biosynthesis, threonine => 2-oxobutanoate => isoleucine (M00570)
  Leucine biosynthesis, 2-oxoisovalerate => 2-oxoisocaproate (M00432)
